# Protein translocation > peroxisome > importomer translocation system > receptor monoubiquitination system > membrane anchor component Pex22

Organism: Lotus japonicus
Source: MapMan bin assignment (MapMan store resource 543)

Genes assigned to this bin (2):
- lotjagi3g1v0463300
- lotjagi3g1v0191400

Identifier: 23.4.1.3.3
Parent bin: Protein translocation > peroxisome > importomer translocation system > receptor monoubiquitination system
